Pathway: Riboflavin metabolism - Bordetella holmesii ATCC 51541
KEGG pathway bho00740
Organism: Bordetella holmesii ATCC 51541 (Prokaryotes > Bacteria > Betaproteobacteria > Bordetella)
Projected from a reference pathway through KEGG orthologs, so not all of it need apply to this organism.
Class: Metabolism > Metabolism of cofactors and vitamins

[Riboflavin biosynthesis, plants and bacteria, GTP => riboflavin/FMN/FAD (module M00125, partly present)]
1. GTP => 2,5-Diamino-6-(5-phospho-D-ribosylamino)pyrimidin-4(3H)-one. GTP + 4 H2O <=> Formate + 2,5-Diamino-6-(5-phospho-D-ribosylamino)pyrimidin-4(3H)-one + 2 Orthophosphate (R00425, EC 3.5.4.25). Catalysed by 3,4-dihydroxy 2-butanone 4-phosphate synthase / GTP cyclohydrolase II: D560_0384.
2. 2,5-Diamino-6-(5-phospho-D-ribosylamino)pyrimidin-4(3H)-one => 5-Amino-6-(5'-phosphoribosylamino)uracil. 2,5-Diamino-6-(5-phospho-D-ribosylamino)pyrimidin-4(3H)-one + H2O <=> 5-Amino-6-(5'-phosphoribosylamino)uracil + Ammonia (R03459, EC 3.5.4.26). Catalysed by diaminohydroxyphosphoribosylaminopyrimidine deaminase / 5-amino-6-(5-phosphoribosylamino)uracil reductase: ribD (D560_2044).
3. 5-Amino-6-(5'-phosphoribosylamino)uracil => 5-Amino-6-(5'-phospho-D-ribitylamino)uracil. 5-Amino-6-(5'-phospho-D-ribitylamino)uracil + NADP+ <=> 5-Amino-6-(5'-phosphoribosylamino)uracil + NADPH + H+ (R03458, EC 1.1.1.193). Catalysed by diaminohydroxyphosphoribosylaminopyrimidine deaminase / 5-amino-6-(5-phosphoribosylamino)uracil reductase: ribD.
4. 5-Amino-6-(5'-phospho-D-ribitylamino)uracil => 5-Amino-6-(1-D-ribitylamino)uracil. Reaction R07280. No gene is listed for this step.
5. New starting compound: D-Ribulose 5-phosphate => L-3,4-Dihydroxybutan-2-one 4-phosphate. D-Ribulose 5-phosphate <=> L-3,4-Dihydroxybutan-2-one 4-phosphate + Formate (R07281, EC 4.1.99.12). Catalysed by 3,4-dihydroxy 2-butanone 4-phosphate synthase: D560_1354; 3,4-dihydroxy 2-butanone 4-phosphate synthase / GTP cyclohydrolase II: D560_0384.
6. 5-Amino-6-(1-D-ribitylamino)uracil + L-3,4-Dihydroxybutan-2-one 4-phosphate => 6,7-Dimethyl-8-(D-ribityl)lumazine. 5-Amino-6-(1-D-ribitylamino)uracil + L-3,4-Dihydroxybutan-2-one 4-phosphate <=> 6,7-Dimethyl-8-(D-ribityl)lumazine + 2 H2O + Orthophosphate (R04457, EC 2.5.1.78). Catalysed by 6,7-dimethyl-8-ribityllumazine synthase: ribH (D560_0383).
7. 6,7-Dimethyl-8-(D-ribityl)lumazine => Riboflavin. 2 6,7-Dimethyl-8-(D-ribityl)lumazine <=> Riboflavin + 5-Amino-6-(1-D-ribitylamino)uracil (R00066, EC 2.5.1.9). Catalysed by riboflavin synthase: ribE (D560_2045).
8. Riboflavin => FMN. ATP + Riboflavin <=> ADP + FMN (R00549, EC 2.7.1.26). Catalysed by riboflavin kinase / FMN adenylyltransferase: ribF (D560_3275).
9. FMN => FAD. ATP + FMN <=> Diphosphate + FAD (R00161, EC 2.7.7.2). Catalysed by riboflavin kinase / FMN adenylyltransferase: ribF.

[Further reactions]
  FMN => Riboflavin. FMN + H2O <=> Riboflavin + Orthophosphate (R00548, EC 3.1.3.2). Catalysed by acid phosphatase (class A): pho (D560_3833).
  Dimethylallyl phosphate + Reduced FMN => Prenylated FMNH2. Dimethylallyl phosphate + Reduced FMN <=> Prenylated FMNH2 + Orthophosphate (R11225, EC 2.5.1.129). Catalysed by flavin prenyltransferase: D560_1102.
  Dimethylallyl diphosphate => Dimethylallyl phosphate. Dimethylallyl diphosphate + H2O <=> Dimethylallyl phosphate + Orthophosphate (R12896, EC 3.6.1.-). Catalysed by ADP-ribose diphosphatase: D560_2997.
